A KEGG organism pathway
Organism: Staphylococcus taiwanensis (Prokaryotes > Bacteria > Bacilli > Staphylococcus)
Genes are placed on KEGG's reference pathway by orthology. The organism may not use every step.

Reactions
Catechol => 2-Hydroxymuconate semialdehyde. Catechol + Oxygen <=> 2-Hydroxymuconate semialdehyde (R00816, EC 1.13.11.2). Catalysed by catechol 2,3-dioxygenase: HYI43_02570, HYI43_08005.
2-Hydroxy-2,4-pentadienoate => 4-Hydroxy-2-oxopentanoate. 2-Hydroxy-2,4-pentadienoate + H2O <=> 4-Hydroxy-2-oxopentanoate (R02601, EC 4.2.1.80). Catalysed by 2-keto-4-pentenoate hydratase: HYI43_11830.
2-Hydroxymuconate <=> gamma-Oxalocrotonate (R03966, EC 5.3.2.6). Catalysed by 4-oxalocrotonate tautomerase: HYI43_07175.
Acetoacetyl-CoA => Acetyl-CoA. 2 Acetyl-CoA <=> CoA + Acetoacetyl-CoA (R00238, EC 2.3.1.9). Catalysed by acetyl-CoA C-acetyltransferase: HYI43_02390, HYI43_10875.
3-Sulfocatechol => 2-Hydroxymuconate. 3-Sulfocatechol + Oxygen + H2O <=> 2-Hydroxymuconate + Sulfite (R07795, EC 1.13.11.2). Catalysed by catechol 2,3-dioxygenase: HYI43_02570, HYI43_08005.

The pathway described above: Benzoate degradation - Staphylococcus taiwanensis
KEGG pathway stas00362
Class: Metabolism > Xenobiotics biodegradation and metabolism
